Glycine biosynthesis in Cryobacterium serini

Class: Amino-acid biosynthesis. Proteins placed by automatic annotation (unreviewed entries).

Sub-pathway: glycine from L-serine
Step 1 of 1: glycine hydroxymethyltransferase (EC 2.1.2.1). Genes: glyA (E3T51_15730, A0A4R9BJM7), glyA (E3T51_01850, A0A4R9BUY9)
  (6R)-5,10-methylene-5,6,7,8-tetrahydrofolate + glycine + H2O = (6S)-5,6,7,8-tetrahydrofolate + L-serine [RHEA:15481]
